EMBL GEMs Nautilia profundicola AmH: Amino acids and related molecules
Organism: Nautilia profundicola AmH
8 reactions and 8 genes.
The model file names no subsystems; reactions are grouped by the subsystem or pathway that their identifiers have in BiGG, VMH, KEGG or MetaCyc, so a group may be only a fragment of its pathway.

1. Dihydroxy acid dehydratase  2 3 dihydroxy 3 methylpentanoate (DHAD3)
   (R)-2,3-Dihydroxy-3-methylpentanoate → H2O + R 2 Oxo 3 methylpentanoate  (cytosol)
   Genes: WP_015902238.1

2. Isoleucine dehydrogenase (ILEDHr), EC 1.4.1.20, 1.4.1.9
   H2O + L-Isoleucine + NAD+ ⇌ H+ + NADH + Ammonium + R 2 Oxo 3 methylpentanoate  (cytosol)

3. Imidazole glycerol 3 phosphate synthase (IG3PS_1), EC 2.4.2.-, 4.1.3.-, 4.3.2.
   L-Glutamine + 5-[(5-phospho-1-deoxyribulos-1-ylamino)methylideneamino]-1-(5-phosphoribosyl)imidazole-4-carboxamide → 5-Amino-1-(5-Phospho-D-ribosyl)imidazole-4-carboxamide + D-erythro-1-(Imidazol-4-yl)glycerol 3-phosphate + L-Glutamate + 2 H+  (cytosol)
   Genes: WP_015902273.1

4. Histidinol phosphate transaminase (HSTPTr), EC 2.6.1.9
   L-Glutamate + 3-(Imidazol-4-yl)-2-oxopropyl phosphate → 2-Oxoglutarate + H+ + L-Histidinol phosphate  (cytosol)
   Genes: WP_015902424.1 or WP_041361597.1

5. Ornithine transacetylase (ORNTAC_1), EC 2.3.1.35
   N2-Acetyl-L-ornithine + L-Glutamate ⇌ N-Acetyl-L-glutamate + L Ornithine  (cytosol)
   Genes: WP_015902284.1

6. Ornithine carbamoyltransferase (OCBT_1), EC 2.1.3.3
   Carbamoyl phosphate + L Ornithine ⇌ L-Citrulline + H+ + Phosphate  (cytosol)
   Genes: WP_015902814.1

7. Phosphoribosyl AMP cyclohydrolase (PRAMPC_1), EC 3.5.4.19
   H+ + H2O + 1-(5-Phosphoribosyl)-AMP → 1-(5-Phosphoribosyl)-5-[(5-phosphoribosylamino)methylideneamino]imidazole-4-carboxamide  (cytosol)
   Genes: WP_015902420.1

8. PSP D (PSP_D), EC 3.1.3.3
   H2O + D-O-Phosphoserine → Phosphate + D-Serine  (cytosol)
   Genes: WP_015902448.1